Lysine biosynthesis in Hymenobacter daecheongensis DSM 21074
Subsystem of EMBL GEMs Hymenobacter daecheongensis DSM 21074, a genome-scale metabolic model of Hymenobacter daecheongensis DSM 21074. It holds 3 reactions and 2 genes.
The model file names no subsystems; reactions are grouped by the subsystem or pathway that their identifiers have in BiGG, VMH, KEGG or MetaCyc, so a group may be only a fragment of its pathway.

1. L-2,3,4,5-tetrahydrodipicolinate N2-acetyltransferase (THPAT), EC 2.3.1.89
   Acetyl-CoA + H2O + 2,3,4,5-Tetrahydrodipicolinate => CoA + N-Acetyl-L-2-amino-6-oxopimelate  (cytosol)
   Genes: WP_073109103.1

2. E N-acetyl-L,L-diaminopimelate aminotransferase (ADAPAT), EC 2.6.1.-
   L-Glutamate + N-Acetyl-L-2-amino-6-oxopimelate <=> 2-Oxoglutarate + N6-Acetyl-LL-2,6-diaminoheptanedioate  (cytosol)
   Genes: WP_073110365.1

3. N-acetyl-L,L-diaminopimelate deacetylase (DAPDA), EC 3.5.1.47
   H2O + N6-Acetyl-LL-2,6-diaminoheptanedioate <=> LL-2,6-Diaminoheptanedioate + Acetate  (cytosol)

Genes: WP_073110365.1, WP_073109103.1